# Lysine biosynthesis - Rheinheimera sp. D18
KEGG pathway rhh00300
Organism: Rheinheimera sp. D18 (Prokaryotes > Bacteria > other Gammaproteobacteria > Rheinheimera)
The steps and any description are KEGG's general ones. This genome's genes are matched to them by orthology.
Class: Metabolism > Amino acid metabolism

## Lysine biosynthesis, DAP dehydrogenase pathway, aspartate => lysine (module M00526, complete in this genome)
1. L-Aspartate => 4-Phospho-L-aspartate. ATP + L-Aspartate <=> ADP + 4-Phospho-L-aspartate (R00480, EC 2.7.2.4). Catalysed by aspartate kinase: lysC (E0Z06_06595); bifunctional aspartokinase / homoserine dehydrogenase 1: thrA (E0Z06_03875); bifunctional aspartokinase / homoserine dehydrogenase 2: metL (E0Z06_11960).
2. 4-Phospho-L-aspartate => L-Aspartate 4-semialdehyde. L-Aspartate 4-semialdehyde + Orthophosphate + NADP+ <=> 4-Phospho-L-aspartate + NADPH + H+ (R02291, EC 1.2.1.11). Catalysed by aspartate-semialdehyde dehydrogenase: E0Z06_04965.
3. L-Aspartate 4-semialdehyde => (2S,4S)-4-Hydroxy-2,3,4,5-tetrahydrodipicolinate. L-Aspartate 4-semialdehyde + Pyruvate <=> (2S,4S)-4-Hydroxy-2,3,4,5-tetrahydrodipicolinate + H2O (R10147, EC 4.3.3.7). Catalysed by 4-hydroxy-tetrahydrodipicolinate synthase: E0Z06_06660.
4. (2S,4S)-4-Hydroxy-2,3,4,5-tetrahydrodipicolinate => 2,3,4,5-Tetrahydrodipicolinate. 2,3,4,5-Tetrahydrodipicolinate + NAD+ + H2O <=> (2S,4S)-4-Hydroxy-2,3,4,5-tetrahydrodipicolinate + NADH + H+ (R04198, EC 1.17.1.8). Catalysed by 4-hydroxy-tetrahydrodipicolinate reductase: E0Z06_03190. Alternatively: 2,3,4,5-Tetrahydrodipicolinate + NADP+ + H2O <=> (2S,4S)-4-Hydroxy-2,3,4,5-tetrahydrodipicolinate + NADPH + H+ (R04199, EC 1.17.1.8). Catalysed by 4-hydroxy-tetrahydrodipicolinate reductase: E0Z06_03190.
5. 2,3,4,5-Tetrahydrodipicolinate => L-2-Amino-6-oxoheptanedioate. L-2-Amino-6-oxoheptanedioate <=> 2,3,4,5-Tetrahydrodipicolinate + H2O (R04336). Non-enzymatic.
6. L-2-Amino-6-oxoheptanedioate <=> meso-2,6-Diaminoheptanedioate. meso-2,6-Diaminoheptanedioate + NADP+ + H2O <=> L-2-Amino-6-oxoheptanedioate + Ammonia + NADPH + H+ (R02755, EC 1.4.1.16). Catalysed by diaminopimelate dehydrogenase: E0Z06_07400.
7. meso-2,6-Diaminoheptanedioate => L-Lysine. meso-2,6-Diaminoheptanedioate <=> L-Lysine + CO2 (R00451, EC 4.1.1.20). Catalysed by diaminopimelate decarboxylase: lysA (E0Z06_00260).

## Lysine biosynthesis, succinyl-DAP pathway, aspartate => lysine (module M00016, partly present)
1. L-Aspartate => 4-Phospho-L-aspartate. Reaction R00480 (lysC, thrA, metL), as in step 1 of module M00526.
2. 4-Phospho-L-aspartate => L-Aspartate 4-semialdehyde. Reaction R02291 (E0Z06_04965), as in step 2 of module M00526.
3. L-Aspartate 4-semialdehyde => (2S,4S)-4-Hydroxy-2,3,4,5-tetrahydrodipicolinate. Reaction R10147 (E0Z06_06660), as in step 3 of module M00526.
4. (2S,4S)-4-Hydroxy-2,3,4,5-tetrahydrodipicolinate => 2,3,4,5-Tetrahydrodipicolinate. Reaction R04198 (E0Z06_03190), as in step 4 of module M00526. Alternatively: Reaction R04199 (E0Z06_03190), as in step 4 of module M00526.
5. 2,3,4,5-Tetrahydrodipicolinate => N-Succinyl-2-L-amino-6-oxoheptanedioate. Reaction R04365. No gene is listed for this step.
6. N-Succinyl-2-L-amino-6-oxoheptanedioate <=> N-Succinyl-LL-2,6-diaminoheptanedioate. N-Succinyl-LL-2,6-diaminoheptanedioate + 2-Oxoglutarate <=> N-Succinyl-2-L-amino-6-oxoheptanedioate + L-Glutamate (R04475, EC 2.6.1.17). Catalysed by acetylornithine/N-succinyldiaminopimelate aminotransferase: E0Z06_06515, E0Z06_11840.
7. N-Succinyl-LL-2,6-diaminoheptanedioate => LL-2,6-Diaminoheptanedioate. Reaction R02734. No gene is listed for this step.
8. LL-2,6-Diaminoheptanedioate <=> meso-2,6-Diaminoheptanedioate (R02735, EC 5.1.1.7). Catalysed by diaminopimelate epimerase: E0Z06_00255.
9. meso-2,6-Diaminoheptanedioate => L-Lysine. Reaction R00451 (lysA), as in step 7 of module M00526.

## Further reactions
* meso-2,6-Diaminoheptanedioate => UDP-N-acetylmuramoyl-L-alanyl-gamma-D-glutamyl-meso-2,6-diaminopimelate. ATP + UDP-N-acetylmuramoyl-L-alanyl-D-glutamate + meso-2,6-Diaminoheptanedioate <=> ADP + Orthophosphate + UDP-N-acetylmuramoyl-L-alanyl-gamma-D-glutamyl-meso-2,6-diaminopimelate (R02788, EC 6.3.2.13). Catalysed by UDP-N-acetylmuramoyl-L-alanyl-D-glutamate--2,6-diaminopimelate ligase: E0Z06_02540.
* UDP-N-acetylmuramoyl-L-alanyl-gamma-D-glutamyl-meso-2,6-diaminopimelate => UDP-N-acetylmuramoyl-L-alanyl-D-glutamyl-6-carboxy-L-lysyl-D-alanyl-D-alanine. ATP + UDP-N-acetylmuramoyl-L-alanyl-gamma-D-glutamyl-meso-2,6-diaminopimelate + D-Alanyl-D-alanine <=> ADP + Orthophosphate + UDP-N-acetylmuramoyl-L-alanyl-D-glutamyl-6-carboxy-L-lysyl-D-alanyl-D-alanine (R04617, EC 6.3.2.10). Catalysed by UDP-N-acetylmuramoyl-tripeptide--D-alanyl-D-alanine ligase: murF (E0Z06_02545).
* L-Homoserine <=> L-Aspartate 4-semialdehyde. L-Homoserine + NAD+ <=> L-Aspartate 4-semialdehyde + NADH + H+ (R01773, EC 1.1.1.3). Catalysed by bifunctional aspartokinase / homoserine dehydrogenase 1: thrA; bifunctional aspartokinase / homoserine dehydrogenase 2: metL.
* L-Homoserine <=> L-Aspartate 4-semialdehyde. L-Homoserine + NADP+ <=> L-Aspartate 4-semialdehyde + NADPH + H+ (R01775, EC 1.1.1.3). Catalysed by bifunctional aspartokinase / homoserine dehydrogenase 1: thrA; bifunctional aspartokinase / homoserine dehydrogenase 2: metL.

## Modules complete in this genome
* Lysine biosynthesis, DAP dehydrogenase pathway, aspartate => lysine (M00526)
